Mouse-GEM: Transport reactions (part 12 of 21)
Organism: Mus musculus
4013 reactions and 532 genes.

reaction | equation | compartment | EC | gene rule | PMID
transport of Na+ and Pi (cytosol to extracellular) | 2 Na+ [extracellular] + Pi [extracellular] → 2 Na+ [cytosol] + Pi [cytosol] | several | - | Slc20a1 or Slc20a2 or Slc34a3 | -
transport of CoA (cytosol to endoplasmic reticulum) | CoA [cytosol] ⇌ CoA [endoplasmic reticulum] | several | - | - | 14598172
transport of CoA (cytosol to mitochondria) | CoA [cytosol] ⇌ CoA [mitochondria] | several | - | Slc25a16 or Slc25a42 | 14598172, 19429682
transport of CoA (cytosol to nucleus) | CoA [cytosol] ⇌ CoA [nucleus] | several | - | - | 14598172
transport of CO2 (cytosol to endoplasmic reticulum) | CO2 [cytosol] ⇌ CO2 [endoplasmic reticulum] | several | - | - | 3888072, 911815
transport of CO2 (cytosol to extracellular) | CO2 [cytosol] ⇌ CO2 [extracellular] | several | - | - | 3888072, 911815
transport of CO2 (cytosol to mitochondria) | CO2 [cytosol] ⇌ CO2 [mitochondria] | several | - | - | 3888072, 911815
transport of CO2 (cytosol to peroxisome) | CO2 [cytosol] ⇌ CO2 [peroxisome] | several | - | - | 3888072, 911815
transport of CMP (cytosol to endoplasmic reticulum) | CMP [cytosol] ⇌ CMP [endoplasmic reticulum] | several | - | - | 7325681
transport of formyl-CoA (cytosol to peroxisome) | formyl-CoA [cytosol] ⇌ formyl-CoA [peroxisome] | several | - | - | 11300510, 16171773, 18288723, 3768436, 911815
transport of acetaldehyde (cytosol to extracellular) | acetaldehyde [cytosol] ⇌ acetaldehyde [extracellular] | several | - | - | -
transport of urea (cytosol to extracellular) | urea [cytosol] ⇌ urea [extracellular] | several | - | Aqp9 or Slc14a2 or Slc14a1 | 10505683, 10747366, 11546670, 12571750, 12856182, 8514890, 9124577
transport of urea (cytosol to extracellular) | H2O [cytosol] + urea [cytosol] ⇌ H2O [extracellular] + urea [extracellular] | several | - | Slc14a2 or Slc14a1 | -
transport of urea (cytosol to mitochondria) | urea [cytosol] ⇌ urea [mitochondria] | several | - | Aqp9 | 10505683, 10747366, 11546670, 12571750, 12856182, 8514890, 9124577
transport of disialyl-T antigen (cytosol to Golgi apparatus) | disialyl-T antigen [Golgi apparatus] → disialyl-T antigen [cytosol] | several | - | - | -
transport of disialyl-T antigen (cytosol to extracellular) | disialyl-T antigen [cytosol] ⇌ disialyl-T antigen [extracellular] | several | - | - | -
transport of N-acetylglucosamine (lysosome to endoplasmic reticulum) | N-acetylglucosamine [lysosome] ⇌ N-acetylglucosamine [endoplasmic reticulum] | several | - | - | 3988731, 6706970, 7050120
transport of N-acetylglucosamine (cytosol to endoplasmic reticulum) | N-acetylglucosamine [cytosol] ⇌ N-acetylglucosamine [endoplasmic reticulum] | several | - | - | 3988731, 6706970, 7050120
transport of N-acetylglucosamine (cytosol to lysosome) | N-acetylglucosamine [lysosome] → N-acetylglucosamine [cytosol] | several | - | - | 3988731, 6706970, 7050120
transport of nicotinamide (cytosol to extracellular) | nicotinamide [cytosol] ⇌ nicotinamide [extracellular] | several | - | - | 17928533
transport of thymine (cytosol to mitochondria) | thymine [cytosol] → thymine [mitochondria] | several | - | - | 12838422, 168203, 3728675, 8438778, 12006583, 14747464, 16595656, 17187757, 17279066, 6778226, 7479738, 7419607, 1260500
transport of thymine (cytosol to extracellular) | thymine [cytosol] ⇌ thymine [extracellular] | several | - | Slc29a2 | 12838422, 168203, 3728675, 8438778, 12006583, 14747464, 16595656, 17187757, 17279066, 6778226, 7479738, 7419607, 1260500
transport of sarcosine (cytosol to extracellular) | sarcosine [cytosol] ⇌ sarcosine [extracellular] | several | - | - | 11004451, 4684694, 5096515, 7388024
transport of guanine (cytosol to extracellular) | guanine [cytosol] ⇌ guanine [extracellular] | several | - | Slc29a2 | 12838422, 168203, 3728675, 8438778, 12006583, 14747464, 16595656, 17187757, 17279066, 6778226, 7479738, 7419607, 1260500
transport of H2S (cytosol to extracellular) | H2S [cytosol] ⇌ H2S [extracellular] | several | - | - | -
transport of pyridoxine (cytosol to extracellular) | pyridoxine [cytosol] ⇌ pyridoxine [extracellular] | several | - | - | 14977409
transport of spermidine (cytosol to extracellular) | spermidine [cytosol] ⇌ spermidine [extracellular] | several | - | Slc22a1 | 1526979
transport of glucosamine (cytosol to extracellular) | glucosamine [extracellular] → glucosamine [cytosol] | several | - | Slc2a1 or Slc2a4 | 12750891
transport of dGMP (cytosol to mitochondria) | dGMP [mitochondria] → dGMP [cytosol] | several | - | - | -
transport of ethanol (cytosol to extracellular) | ethanol [cytosol] ⇌ ethanol [extracellular] | several | - | - | -
transport of ribitol (cytosol to extracellular) | ribitol [cytosol] ⇌ ribitol [extracellular] | several | - | - | 15234337
transport of bilirubin (cytosol to extracellular) | bilirubin [extracellular] + Na+ [extracellular] → bilirubin [cytosol] + Na+ [cytosol] | several | - | Cp | 11023036, 1554704, 18021224, 4553030, 8725559
transport of NO (cytosol to extracellular) | NO [cytosol] ⇌ NO [extracellular] | several | - | - | -
transport of pyridoxamine (cytosol to extracellular) | pyridoxamine [cytosol] ⇌ pyridoxamine [extracellular] | several | - | - | 14977409
transport of methylglyoxal (cytosol to extracellular) | methylglyoxal [cytosol] ⇌ methylglyoxal [extracellular] | several | - | - | -
transport of N-acetyl-D-mannosamine (extracellular to endoplasmic reticulum) | N-acetyl-D-mannosamine [endoplasmic reticulum] → N-acetyl-D-mannosamine [extracellular] | several | - | - | -
transport of dihydrothymine (cytosol to mitochondria) | dihydrothymine [mitochondria] → dihydrothymine [cytosol] | several | - | - | 1260500
Transport of 5, 6-Dihydrothymine, Sodium Symport | dihydrothymine [cytosol] + Na+ [cytosol] ⇌ dihydrothymine [extracellular] + Na+ [extracellular] | several | 3.1.1.4 | - | -
Transport of 5, 6-Dihydrothymine, Diffusion | dihydrothymine [cytosol] ⇌ dihydrothymine [extracellular] | several | 3.1.1.4 | - | -
transport of D-3-amino-isobutanoate (cytosol to extracellular) | D-3-amino-isobutanoate [cytosol] → D-3-amino-isobutanoate [extracellular] | several | - | - | -
transport of NH4+ (cytosol to mitochondria) | NH4+ [cytosol] ⇌ NH4+ [mitochondria] | several | - | Rhag or Rhbg or Rhcg | -
transport of NH4+ (cytosol to extracellular) | NH4+ [cytosol] ⇌ NH4+ [extracellular] | several | - | Rhag | -
transport of guanosine (cytosol to mitochondria) | guanosine [mitochondria] → guanosine [cytosol] | several | - | Slc29a1 | 12838422, 12006583, 14747464, 16595656, 17187757, 17279066, 7479738
transport of guanosine (cytosol to extracellular) | guanosine [cytosol] ⇌ guanosine [extracellular] | several | - | Slc29a1 or Slc29a2 | 12838422, 12006583, 14747464, 16595656, 17187757, 17279066, 7479738
transport of guanosine (cytosol to extracellular) | guanosine [extracellular] + Na+ [extracellular] → guanosine [cytosol] + Na+ [cytosol] | several | - | Slc28a2 or Slc28a2b or Slc28a3 | 12856181, 10772724
transport of guanosine (cytosol to lysosome) | guanosine [cytosol] ⇌ guanosine [lysosome] | several | - | Slc29a3 | -
Guanosine Transport in via Proton Symport Reversible | guanosine [extracellular] + H+ [extracellular] ⇌ guanosine [cytosol] + H+ [cytosol] | several | - | Slc28a3 | -
transport of guanosine (cytosol to extracellular) | guanosine [extracellular] + 2 Na+ [extracellular] → guanosine [cytosol] + 2 Na+ [cytosol] | several | - | Slc28a3 | 12856181
transport of H+ and Pi (inner mitochondria to mitochondria) | H+ [inner mitochondria] + Pi [cytosol] → H+ [mitochondria] + Pi [mitochondria] | several | - | Slc25a3 | 14598172, 18406340, 2670944, 8132483
transport of Pi (cytosol to lysosome) | Pi [lysosome] → Pi [cytosol] | several | - | - | 8691743
transport of arginine (cytosol to lysosome) | arginine [lysosome] → arginine [cytosol] | several | - | - | 17466261, 7718542, 10049700, 10072483, 10391915, 10574970, 11004451, 11311135, 11389679, 11557028, 11564694, 11742812, 11827462, 12117417, 12824232, 14574404, 14770310, 7690540, 9751058, 9759917, 12883891, 16288981, 1904693, 4424190, 6432599, 9868191, 15465786, 16082501
transport of asparagine (cytosol to lysosome) | asparagine [lysosome] → asparagine [cytosol] | several | - | Slc36a1 | 11452978
transport of aspartate (cytosol to lysosome) | aspartate [lysosome] → aspartate [cytosol] | several | - | Slc36a1 | -
transport of cysteine (cytosol to lysosome) | cysteine [lysosome] → cysteine [cytosol] | several | - | - | 911815
transport of glutamine (cytosol to lysosome) | glutamine [lysosome] → glutamine [cytosol] | several | - | Slc36a1 | 11311135, 11742806, 15280038, 16785209, 9829974
transport of glycine (cytosol to lysosome) | glycine [lysosome] → glycine [cytosol] | several | - | Slc36a1 | 16171773, 911815
transport of histidine (cytosol to lysosome) | histidine [lysosome] → histidine [cytosol] | several | - | Slc36a1 | 14770310, 11004451, 15465786, 16082501, 17466261, 7718542, 10049700, 10072483, 10391915, 10574970, 11311135, 11389679, 11557028, 11564694, 11742812, 11827462, 12117417, 12824232, 14574404, 7690540, 9751058, 9759917, 12883891, 16288981, 1904693, 4424190, 6432599, 9868191
transport of leucine (cytosol to lysosome) | leucine [lysosome] → leucine [cytosol] | several | - | Slc36a1 | 911815, 12930836, 16288981
transport of lysine (cytosol to lysosome) | lysine [lysosome] → lysine [cytosol] | several | - | Slc36a1 | 17466261, 7718542, 10049700, 10072483, 10391915, 10574970, 11004451, 11311135, 11389679, 11557028, 11564694, 11742812, 11827462, 12117417, 12824232, 14574404, 14770310, 7690540, 9751058, 9759917, 12883891, 16288981, 1904693, 4424190, 6432599, 9868191, 15465786, 16082501
transport of methionine (cytosol to lysosome) | methionine [lysosome] → methionine [cytosol] | several | - | - | 12930836, 16288981, 911815, 10049700, 10574970, 11389679, 11557028, 11564694, 12824232, 14574404
transport of phenylalanine (cytosol to lysosome) | phenylalanine [lysosome] → phenylalanine [cytosol] | several | - | Slc36a1 | 10049700, 10574970, 11389679, 11557028, 11564694, 12824232, 14574404
transport of proline (cytosol to lysosome) | proline [lysosome] → proline [cytosol] | several | - | Slc36a1 | 11004451, 911815
transport of serine (cytosol to lysosome) | serine [lysosome] → serine [cytosol] | several | - | Slc36a1 | 11004451, 911815
transport of tryptophan (cytosol to lysosome) | tryptophan [lysosome] → tryptophan [cytosol] | several | - | Slc36a1 | -
transport of tyrosine (cytosol to lysosome) | tyrosine [lysosome] → tyrosine [cytosol] | several | - | Oca2 | 12930836, 16288981, 911815, 10049700, 10574970, 11389679, 11557028, 11564694, 12824232, 14574404
transport of valine (cytosol to lysosome) | valine [lysosome] → valine [cytosol] | several | - | Slc36a1 | -
transport of alanine (cytosol to lysosome) | alanine [lysosome] → alanine [cytosol] | several | - | Slc36a1 | 4684694, 911815
transport of isoleucine (cytosol to lysosome) | isoleucine [lysosome] → isoleucine [cytosol] | several | - | Slc36a1 | 11004451, 11078698, 11311135, 11742806, 16785209, 911815
transport of threonine (cytosol to lysosome) | threonine [lysosome] → threonine [cytosol] | several | - | - | 911815
transport of glutamate (cytosol to lysosome) | glutamate [lysosome] → glutamate [cytosol] | several | - | Slc36a1 | -
transport of albumin (cytosol to extracellular) | albumin [cytosol] ⇌ albumin [extracellular] | several | - | - | 15843442, 2396980, 3578517, 9160046
transport of albumin (extracellular to lysosome) | albumin [extracellular] → albumin [lysosome] | several | - | - | 15843442, 2396980, 3578517, 9160046
transport of antichymotrypsin (cytosol to extracellular) | antichymotrypsin [cytosol] ⇌ antichymotrypsin [extracellular] | several | - | - | -
transport of antichymotrypsin (extracellular to lysosome) | antichymotrypsin [extracellular] → antichymotrypsin [lysosome] | several | - | - | -
transport of antitrypsin (cytosol to extracellular) | antitrypsin [cytosol] ⇌ antitrypsin [extracellular] | several | - | - | 12023832, 15843442, 2396980, 3578517, 7544533, 9160046
transport of antitrypsin (extracellular to lysosome) | antitrypsin [extracellular] → antitrypsin [lysosome] | several | - | - | 12023832, 15843442, 2396980, 3578517, 7544533, 9160046
transport of apoB100 (cytosol to endoplasmic reticulum) | apoB100 [cytosol] → apoB100 [endoplasmic reticulum] | several | - | - | 12006608
transport of apoA1 (cytosol to endoplasmic reticulum) | apoA1 [cytosol] → apoA1 [endoplasmic reticulum] | several | - | - | 12006608
transport of apoA1 (cytosol to extracellular) | apoA1 [cytosol] ⇌ apoA1 [extracellular] | several | - | - | 15976321, 16680030
transport of apoA1 (extracellular to lysosome) | apoA1 [extracellular] → apoA1 [lysosome] | several | - | - | 12006608
transport of apoC1 (cytosol to endoplasmic reticulum) | apoC1 [cytosol] → apoC1 [endoplasmic reticulum] | several | - | - | 12006608
transport of apoC2 (cytosol to endoplasmic reticulum) | apoC2 [cytosol] → apoC2 [endoplasmic reticulum] | several | - | - | 12006608
transport of apoC3 (cytosol to endoplasmic reticulum) | apoC3 [cytosol] → apoC3 [endoplasmic reticulum] | several | - | - | 12006608
transport of apoE (cytosol to endoplasmic reticulum) | apoE [cytosol] → apoE [endoplasmic reticulum] | several | - | - | 12006608
transport of fibrinogen (cytosol to extracellular) | fibrinogen [cytosol] ⇌ fibrinogen [extracellular] | several | - | - | 10766195, 11460506, 18676163, 2695254
transport of fibrinogen (extracellular to lysosome) | fibrinogen [extracellular] → fibrinogen [lysosome] | several | - | - | 10766195, 11460506, 18676163, 2695254
transport of haptoglobin (cytosol to extracellular) | haptoglobin [cytosol] ⇌ haptoglobin [extracellular] | several | - | - | -
transport of haptoglobin (extracellular to lysosome) | haptoglobin [extracellular] → haptoglobin [lysosome] | several | - | - | -
transport of plasminogen (cytosol to extracellular) | plasminogen [cytosol] ⇌ plasminogen [extracellular] | several | - | - | -
transport of plasminogen (extracellular to lysosome) | plasminogen [extracellular] → plasminogen [lysosome] | several | - | - | -
transport of prothrombin (cytosol to extracellular) | prothrombin [cytosol] ⇌ prothrombin [extracellular] | several | - | - | -
transport of prothrombin (extracellular to lysosome) | prothrombin [extracellular] → prothrombin [lysosome] | several | - | - | -
transport of [apotransferin] (cytosol to extracellular) | [apotransferin] [cytosol] ⇌ [apotransferin] [extracellular] | several | - | - | -
transport of [apotransferin] (extracellular to lysosome) | [apotransferin] [extracellular] → [apotransferin] [lysosome] | several | - | - | -
transport of mitoApo-[ACP] (cytosol to mitochondria) | mitoApo-[ACP] [cytosol] → mitoApo-[ACP] [mitochondria] | several | - | - | -
transport of mitothioredoxin (cytosol to mitochondria) | mitothioredoxin [cytosol] → mitothioredoxin [mitochondria] | several | - | - | -
transport of STAR (cytosol to mitochondria) | STAR [mitochondria] → STAR [cytosol] | several | - | - | -
transport of STAR (cytosol to lysosome) | STAR [cytosol] → STAR [lysosome] | several | - | - | -
transport of GM2A (cytosol to lysosome) | GM2A [cytosol] → GM2A [lysosome] | several | - | - | -
transport of apocytochrome-C (cytosol to mitochondria) | apocytochrome-C [cytosol] ⇌ apocytochrome-C [mitochondria] | several | - | - | -
transport of apocytochrome-C (cytosol to lysosome) | apocytochrome-C [cytosol] → apocytochrome-C [lysosome] | several | - | - | -
transport of LPL (cytosol to lysosome) | LPL [cytosol] → LPL [lysosome] | several | - | - | -
transport of LPL (cytosol to extracellular) | LPL [cytosol] ⇌ LPL [extracellular] | several | - | - | -
transport of HDL remnant (extracellular to lysosome) | HDL remnant [extracellular] → HDL remnant [lysosome] | several | - | - | -
transport of HDL (extracellular to endoplasmic reticulum) | HDL [endoplasmic reticulum] → HDL [extracellular] | several | - | - | -
transport of LDL remnant (extracellular to lysosome) | LDL remnant [extracellular] → LDL remnant [lysosome] | several | - | - | -
transport of LDL (extracellular to endoplasmic reticulum) | LDL [endoplasmic reticulum] → LDL [extracellular] | several | - | - | -
transport of VLDL (extracellular to endoplasmic reticulum) | VLDL [endoplasmic reticulum] → VLDL [extracellular] | several | - | - | -
lipoprotein lipase (VLDL) | VLDL → 10385 TAG-VLDL pool + VLDL remnant | extracellular | 3.1.1.34, 3.1.1.23 | Mgll or Abhd12 or Sdc1 or Abhd6 or Lpl or Gpihbp1 | -
triacylglycerol acylhydrolase | H2O + TAG-VLDL pool → 1,2-diacylglycerol-VLDL pool + fatty acid-VLDL pool | extracellular | 3.1.1.34 | Lpl | -
1,2-diacyl-sn-glycerol acylhydrolase | 1,2-diacylglycerol-VLDL pool + H2O → 1-acylglycerol-VLDL pool + fatty acid-VLDL pool | extracellular | 3.1.1.34 | Lpl | -
transport of 1-acylglycerol-VLDL pool (cytosol to extracellular) | 1-acylglycerol-VLDL pool [extracellular] → 1-acylglycerol-VLDL pool [cytosol] | several | - | - | -
Triacylglycerol Transport | TAG-VLDL pool [extracellular] ⇌ TAG-VLDL pool [cytosol] | several | 3.1.6.2 | - | -
TAG-VLDL pool transport (Cytosol to Endoplasmic reticulum) | TAG-VLDL pool [cytosol] ⇌ TAG-VLDL pool [endoplasmic reticulum] | several | - | - | -
transport of VLDL remnant (extracellular to lysosome) | VLDL remnant [extracellular] → VLDL remnant [lysosome] | several | - | Ldlr | -
transport of chylomicron remnant (extracellular to lysosome) | chylomicron remnant [extracellular] → chylomicron remnant [lysosome] | several | - | Ldlr | -
transport of TAG-LD pool (lysosome to endoplasmic reticulum) | TAG-LD pool [lysosome] → TAG-LD pool [endoplasmic reticulum] | several | - | - | 10856719
transport of PI pool (lysosome to endoplasmic reticulum) | PI pool [lysosome] → PI pool [endoplasmic reticulum] | several | - | - | -
transport of PC-LD pool (lysosome to endoplasmic reticulum) | PC-LD pool [lysosome] → PC-LD pool [endoplasmic reticulum] | several | - | - | -
transport of PE-LD pool (lysosome to endoplasmic reticulum) | PE-LD pool [lysosome] → PE-LD pool [endoplasmic reticulum] | several | - | - | -
Transport of Lysophosphatidylethanolamine | 2 PE-LD pool [cytosol] ⇌ 2 PE-LD pool [endoplasmic reticulum] | several | - | Fabp1 | 9555061, 18511927, 9054409, 9082452, 19019918
transport of PS-LD pool (lysosome to endoplasmic reticulum) | PS-LD pool [lysosome] → PS-LD pool [endoplasmic reticulum] | several | - | - | -
transport of PS-LD pool (cytosol to endoplasmic reticulum) | PS-LD pool [cytosol] ⇌ PS-LD pool [endoplasmic reticulum] | several | - | - | -
transport of 2-lysolecithin pool (lysosome to endoplasmic reticulum) | 2-lysolecithin pool [lysosome] → 2-lysolecithin pool [endoplasmic reticulum] | several | - | - | -
transport of methanol (cytosol to extracellular) | methanol [cytosol] ⇌ methanol [extracellular] | several | - | - | -
transport of ATP (cytosol to extracellular) | ATP [cytosol] ⇌ ATP [extracellular] | several | - | - | 10913128, 11147574, 11557556, 12269403, 14613890, 15210701, 15958381, 17124168, 179827, 18697206, 3031070, 3244197, 9305892
transport of dTMP (cytosol to mitochondria) | dTMP [cytosol] ⇌ dTMP [mitochondria] | several | - | - | 17124168
transport of H+ and Pi (cytosol to endoplasmic reticulum) | H+ [cytosol] + Pi [cytosol] ⇌ H+ [endoplasmic reticulum] + Pi [endoplasmic reticulum] | several | - | Slc17a7 or Slc17a3 | 8691743
transport of H+ and Pi (cytosol to peroxisome) | H+ [cytosol] + Pi [cytosol] ⇌ H+ [peroxisome] + Pi [peroxisome] | several | - | - | 8691743
transport of PPi (cytosol to peroxisome) | PPi [cytosol] ⇌ PPi [peroxisome] | several | - | Pxmp2 | 3031070, 6253473, 19352492
transport of PPi (cytosol to endoplasmic reticulum) | PPi [cytosol] ⇌ PPi [endoplasmic reticulum] | several | - | - | 3031070, 6253473
transport of CDP-choline (cytosol to endoplasmic reticulum) | CDP-choline [cytosol] ⇌ CDP-choline [endoplasmic reticulum] | several | - | - | -
transport of propanoyl-CoA (cytosol to mitochondria) | propanoyl-CoA [cytosol] ⇌ propanoyl-CoA [mitochondria] | several | - | - | -
transport of PPi (cytosol to nucleus) | PPi [cytosol] ⇌ PPi [nucleus] | several | - | - | -
transport of CTP (cytosol to nucleus) | CTP [cytosol] ⇌ CTP [nucleus] | several | - | - | -
transport of K+ and Na+ (cytosol to extracellular) | ATP [cytosol] + H2O [cytosol] + 2 K+ [extracellular] + 3 Na+ [cytosol] → ADP [cytosol] + H+ [cytosol] + 2 K+ [cytosol] + 3 Na+ [extracellular] + Pi [cytosol] | several | - | (Atp1b4 and Fxyd2 and Atp1a1) or (Atp1a2 and Atp1b2 and Fxyd2) or (Atp1a2 and Atp1b3 and Fxyd2) or (Atp1b4 and Atp1a3 and Fxyd2) or (Atp1a3 and Fxyd2 and Atp1b1) or (Atp1a3 and Atp1b2 and Fxyd2) or (Atp1b3 and Atp1a3 and Fxyd2) or (Atp1b4 and Atp1a4 and Fxyd2) or (Atp1a4 and Fxyd2 and Atp1b1) or (Atp1b2 and Atp1a4 and Fxyd2) or (Atp1b3 and Atp1a4 and Fxyd2) or (Fxyd2 and Atp1b1 and Atp1a1) or (Atp1b2 and Fxyd2 and Atp1a1) or (Atp1b3 and Fxyd2 and Atp1a1) or (Atp1a2 and Atp1b4 and Fxyd2) or (Atp1a2 and Fxyd2 and Atp1b1) | 2835623, 6258180
transport of H+ and Na+ (cytosol to extracellular) | H+ [cytosol] + Na+ [extracellular] → H+ [extracellular] + Na+ [cytosol] | several | - | Slc9a3 or Slc9a1 or Slc9a2 or Slc9a5 or Slc9a4 or Slc9a9 | -
transport of K+ (cytosol to extracellular) | K+ [cytosol] → K+ [extracellular] | several | - | (Abcc8 and Kcnj8) or (Abcc9 and Kcnj8) or (Abcc8 and Kcnj11) or (Abcc9 and Kcnj11) | -
transport of taurolithocholate (cytosol to extracellular) | 2 Na+ [extracellular] + taurolithocholate [extracellular] → 2 Na+ [cytosol] + taurolithocholate [cytosol] | several | - | Slc10a1 or Slc10a2 | 11076396, 11819755, 17404808, 6384004
Transprot of Taurolithocholate, Peroxisomal | taurolithocholate [cytosol] ⇌ taurolithocholate [peroxisome] | several | - | - | -
transport of glycolithocholate (cytosol to extracellular) | glycolithocholate [extracellular] + 2 Na+ [extracellular] → glycolithocholate [cytosol] + 2 Na+ [cytosol] | several | - | Slc10a1 or Slc10a2 | 11076396, 11819755, 17404808, 6384004
transport of tauroursodeoxycholate (cytosol to extracellular) | 2 Na+ [extracellular] + tauroursodeoxycholate [extracellular] → 2 Na+ [cytosol] + tauroursodeoxycholate [cytosol] | several | - | Slc10a1 or Slc10a2 | 11076396, 11819755, 17404808, 6384004
transport of glycoursodeoxycholate (cytosol to extracellular) | glycoursodeoxycholate [extracellular] + 2 Na+ [extracellular] → glycoursodeoxycholate [cytosol] + 2 Na+ [cytosol] | several | - | Slc10a1 or Slc10a2 | 11076396, 11819755, 17404808, 6384004
transport of bilirubin (cytosol to extracellular) | bilirubin [extracellular] → bilirubin [cytosol] | several | - | - | 12883891, 12856180, 11023036, 1554704, 18021224, 4553030, 793184, 8725559, 8781017, 12739169
transport of GSH (cytosol to extracellular) | ATP [cytosol] + GSH [cytosol] + H2O [cytosol] → ADP [cytosol] + GSH [extracellular] + H+ [cytosol] + Pi [cytosol] | several | - | Abcc5 | -
transport of glutathionyl-leukotriene C4 (cytosol to extracellular) | ATP [cytosol] + glutathionyl-leukotriene C4 [cytosol] + H2O [cytosol] → ADP [cytosol] + glutathionyl-leukotriene C4 [extracellular] + H+ [cytosol] + Pi [cytosol] | several | - | Abcc5 | -
transport of S-glutathionyl-2-4-dinitrobenzene (cytosol to extracellular) | ATP [cytosol] + H2O [cytosol] + S-glutathionyl-2-4-dinitrobenzene [cytosol] → ADP [cytosol] + H+ [cytosol] + Pi [cytosol] + S-glutathionyl-2-4-dinitrobenzene [extracellular] | several | - | Abcc5 | -
transport of S-glutathionyl-ethacrynic acid (cytosol to extracellular) | ATP [cytosol] + H2O [cytosol] + S-glutathionyl-ethacrynic acid [cytosol] → ADP [cytosol] + H+ [cytosol] + Pi [cytosol] + S-glutathionyl-ethacrynic acid [extracellular] | several | - | Abcc5 | -
transport of Na+ (cytosol to peroxisome) | Na+ [cytosol] ⇌ Na+ [peroxisome] | several | - | - | -
transport of citrate (cytosol to extracellular) | citrate [extracellular] + H+ [extracellular] → citrate [cytosol] + H+ [cytosol] | several | - | - | -
transport of citrate (cytosol to extracellular) | citrate [extracellular] + Na+ [extracellular] → citrate [cytosol] + Na+ [cytosol] | several | - | Slc13a2 or Slc13a5 | -
transport of citrate (cytosol to extracellular) | citrate [extracellular] + 2 Na+ [extracellular] → citrate [cytosol] + 2 Na+ [cytosol] | several | - | Slc13a2 | -
transport of citrate (cytosol to extracellular) | citrate [extracellular] + 3 Na+ [extracellular] → citrate [cytosol] + 3 Na+ [cytosol] | several | - | Slc13a3 | 12739168, 12915942
transport of citrate (cytosol to extracellular) | citrate [extracellular] + 4 Na+ [extracellular] → citrate [cytosol] + 4 Na+ [cytosol] | several | - | Slc13a5 | 12915942
transport of Na+ and Pi (cytosol to extracellular) | Na+ [extracellular] + Pi [extracellular] → Na+ [cytosol] + Pi [cytosol] | several | - | Slc17a1 | 12811560
transport of prostaglandin F2alpha (cytosol to extracellular) | prostaglandin F2alpha [extracellular] → prostaglandin F2alpha [cytosol] | several | - | Slc22a2 or Slco2a1 or Slc22a1 | 12883891, 12856180, 11023036, 1554704, 18021224, 4553030, 793184, 8725559, 8781017, 12739169
transport of estrone 3-sulfate (cytosol to extracellular) | estrone 3-sulfate [extracellular] → estrone 3-sulfate [cytosol] | several | - | Slco2b1 | 12883891, 12856180, 11023036, 1554704, 18021224, 4553030, 793184, 8725559, 8781017, 12739169
transport of dehydroepiandrosterone sulfate (cytosol to extracellular) | dehydroepiandrosterone sulfate [extracellular] → dehydroepiandrosterone sulfate [cytosol] | several | - | Slco2b1 | 12883891, 12856180, 11023036, 1554704, 18021224, 4553030, 793184, 8725559, 8781017, 12739169
transport of prostaglandin D2 (cytosol to extracellular) | prostaglandin D2 [extracellular] → prostaglandin D2 [cytosol] | several | - | Slco2a1 | 12883891, 12856180, 11023036, 1554704, 18021224, 4553030, 793184, 8725559, 8781017, 12739169
ATP:ADP phosphatransferase | ADP [cytosol] + ATP [mitochondria] ⇌ ADP [mitochondria] + ATP [cytosol] | several | - | Slc25a5 or Slc25a4 | 1459, 18406340, 8132483, 14598172
transport of glucose-6-phosphate (cytosol to endoplasmic reticulum) | glucose-6-phosphate [cytosol] + Pi [endoplasmic reticulum] → glucose-6-phosphate [endoplasmic reticulum] + Pi [cytosol] | several | - | Slc37a4 | 12811562
transport of Na+ and Pi (cytosol to endoplasmic reticulum) | Na+ [cytosol] + Pi [cytosol] ⇌ Na+ [endoplasmic reticulum] + Pi [endoplasmic reticulum] | several | - | - | 17466261
transport of Pi and PPi (cytosol to endoplasmic reticulum) | Pi [endoplasmic reticulum] + PPi [cytosol] ⇌ Pi [cytosol] + PPi [endoplasmic reticulum] | several | - | - | 8691743
transport of alpha-tocotrienol (cytosol to extracellular) | alpha-tocotrienol [cytosol] ⇌ alpha-tocotrienol [extracellular] | several | - | - | -
transport of alpha-tocotrienol (cytosol to endoplasmic reticulum) | alpha-tocotrienol [cytosol] ⇌ alpha-tocotrienol [endoplasmic reticulum] | several | - | - | -
transport of 13-carboxy-alpha-tocotrienol (cytosol to endoplasmic reticulum) | 13-carboxy-alpha-tocotrienol [endoplasmic reticulum] → 13-carboxy-alpha-tocotrienol [cytosol] | several | - | - | -
transport of 13-carboxy-alpha-tocotrienol (cytosol to mitochondria) | 13-carboxy-alpha-tocotrienol [cytosol] → 13-carboxy-alpha-tocotrienol [mitochondria] | several | - | - | -
transport of 3-carboxy-alpha-chromanol (cytosol to mitochondria) | 3-carboxy-alpha-chromanol [cytosol] ⇌ 3-carboxy-alpha-chromanol [mitochondria] | several | - | - | -
transport of gamma-tocotrienol (cytosol to extracellular) | gamma-tocotrienol [extracellular] → gamma-tocotrienol [cytosol] | several | - | - | -
transport of gamma-tocotrienol (cytosol to endoplasmic reticulum) | gamma-tocotrienol [cytosol] ⇌ gamma-tocotrienol [endoplasmic reticulum] | several | - | - | -
transport of 13-carboxy-gamma-tocotrienol (cytosol to endoplasmic reticulum) | 13-carboxy-gamma-tocotrienol [endoplasmic reticulum] → 13-carboxy-gamma-tocotrienol [cytosol] | several | - | - | -
transport of 13-carboxy-gamma-tocotrienol (cytosol to mitochondria) | 13-carboxy-gamma-tocotrienol [cytosol] → 13-carboxy-gamma-tocotrienol [mitochondria] | several | - | - | -
transport of gamma-carboxyethyl-hydroxychroman (cytosol to mitochondria) | gamma-carboxyethyl-hydroxychroman [mitochondria] → gamma-carboxyethyl-hydroxychroman [cytosol] | several | - | - | -
transport of 5-carboxy-gamma-chromanol (cytosol to mitochondria) | 5-carboxy-gamma-chromanol [mitochondria] + H+ [mitochondria] → 5-carboxy-gamma-chromanol [cytosol] + H+ [cytosol] | several | - | - | -
transport of gamma-tocopherol (cytosol to extracellular) | gamma-tocopherol [cytosol] ⇌ gamma-tocopherol [extracellular] | several | - | - | -
transport of gamma-tocopherol (cytosol to endoplasmic reticulum) | gamma-tocopherol [cytosol] ⇌ gamma-tocopherol [endoplasmic reticulum] | several | - | - | -
transport of 13-carboxy-gamma-tocopherol (cytosol to endoplasmic reticulum) | 13-carboxy-gamma-tocopherol [cytosol] ⇌ 13-carboxy-gamma-tocopherol [endoplasmic reticulum] | several | - | - | -
transport of 13-carboxy-gamma-tocopherol (cytosol to mitochondria) | 13-carboxy-gamma-tocopherol [cytosol] → 13-carboxy-gamma-tocopherol [mitochondria] | several | - | - | -
transport of alpha-tocopherol (cytosol to extracellular) | alpha-tocopherol [cytosol] ⇌ alpha-tocopherol [extracellular] | several | - | Npc1l1 or Scarb1 | -
transport of alpha-tocopherol (cytosol to endoplasmic reticulum) | alpha-tocopherol [cytosol] ⇌ alpha-tocopherol [endoplasmic reticulum] | several | - | - | -
transport of 13-carboxy-alpha-tocopherol (cytosol to endoplasmic reticulum) | 13-carboxy-alpha-tocopherol [endoplasmic reticulum] → 13-carboxy-alpha-tocopherol [cytosol] | several | - | - | -
transport of 13-carboxy-alpha-tocopherol (cytosol to mitochondria) | 13-carboxy-alpha-tocopherol [cytosol] → 13-carboxy-alpha-tocopherol [mitochondria] | several | - | - | -
transport of FAD (cytosol to extracellular) | FAD [cytosol] ⇌ FAD [extracellular] | several | - | Mtrex or Phpt1 or Mtmr2 or Plpp3 | 14977409, 17466261
transport of FAD and FADH2 (cytosol to mitochondria) | FAD [mitochondria] + FADH2 [cytosol] ⇌ FAD [cytosol] + FADH2 [mitochondria] | several | - | - | -
transport of hydrogen-cyanide (cytosol to extracellular) | hydrogen-cyanide [cytosol] ⇌ hydrogen-cyanide [extracellular] | several | - | - | -
transport of hydrogen-cyanide (cytosol to mitochondria) | hydrogen-cyanide [cytosol] ⇌ hydrogen-cyanide [mitochondria] | several | - | - | -
transport of PI pool (cytosol to Golgi apparatus) | PI pool [cytosol] ⇌ PI pool [Golgi apparatus] | several | - | - | -
transport of ATP (cytosol to Golgi apparatus) | ATP [cytosol] ⇌ ATP [Golgi apparatus] | several | - | Arcn1 or Cope or Copg2 or Copg1 | -
Transport of Nervonylcoa into Peroxisomes | (15Z)-tetracosenoyl-CoA [cytosol] + ATP [cytosol] + H2O [cytosol] → (15Z)-tetracosenoyl-CoA [peroxisome] + ADP [cytosol] + H+ [cytosol] + Pi [cytosol] | several | - | Abcd1 and Abcd2 | 18854420
transport of thioredoxin (cytosol to nucleus) | thioredoxin [cytosol] ⇌ thioredoxin [nucleus] | several | - | - | -
transport of thioredoxin (cytosol to mitochondria) | H+ [inner mitochondria] + thioredoxin [cytosol] → H+ [mitochondria] + thioredoxin [mitochondria] | several | - | - | -
transport of oxidized thioredoxin (cytosol to nucleus) | oxidized thioredoxin [cytosol] ⇌ oxidized thioredoxin [nucleus] | several | - | - | -
transport of oxidized thioredoxin (cytosol to mitochondria) | H+ [inner mitochondria] + oxidized thioredoxin [cytosol] → H+ [mitochondria] + oxidized thioredoxin [mitochondria] | several | - | - | -
transport of retinol (cytosol to extracellular) | retinol [extracellular] → retinol [cytosol] | several | - | (Rbp1 and Stra6 and Rbp4) or (Rbp2 and Stra6 and Rbp4) | -
transport of retinol (cytosol to endoplasmic reticulum) | retinol [cytosol] ⇌ retinol [endoplasmic reticulum] | several | - | - | -
Transport of Phytanoylcoa from Cytosol to Peroxisomes | ATP [cytosol] + 2 H2O [cytosol] + 3(S)-phytanoyl-CoA [cytosol] → ADP [cytosol] + CoA [cytosol] + 2 H+ [cytosol] + Pi [cytosol] + (3S)-phytanic acid [peroxisome] | several | - | Abcd3 | 24333844, 33500543
Transport of Stearidonylcoa into Peroxisomes | (6Z,9Z,12Z,15Z)-octadecatetraenoyl-CoA [cytosol] + ATP [cytosol] + H2O [cytosol] → (6Z,9Z,12Z,15Z)-octadecatetraenoyl-CoA [peroxisome] + ADP [cytosol] + H+ [cytosol] + Pi [cytosol] | several | - | Abcd1 | 17039367
Transport of Alanylalanine by the Apical Pept1 Amino Acid Transporters | H+ [extracellular] + D-alanyl-D-alanine [extracellular] → H+ [cytosol] + D-alanyl-D-alanine [cytosol] | several | - | Slc15a1 | 7858848, 14965252, 14977407, 10330047
Transport of L-Carnosine by the Apical Pept1 Amino Acid Transporters | carnosine [extracellular] + H+ [extracellular] → carnosine [cytosol] + H+ [cytosol] | several | - | Slc15a1 | 7858848, 14965252, 14977407, 10330047
Transport of Carnosine | carnosine [extracellular] ⇌ carnosine [cytosol] | several | - | - | -
Transport of L-Carnosine by Hpt3 Or Hpt4 Peptide Transporter | carnosine [lysosome] → carnosine [cytosol] | several | - | Slc15a3 or Slc15a4 | 16289537, 12905028, 17681807
transport of 4-hydroxybenzoate (cytosol to mitochondria) | 4-hydroxybenzoate [cytosol] ⇌ 4-hydroxybenzoate [mitochondria] | several | - | - | -
Transport of Glycyl-Glycine by the Apical Pept1 Amino Acid Transporters | Glycyl-Glycine [extracellular] → Glycyl-Glycine [cytosol] | several | - | Slc15a1 | 7858848, 14965252, 14977407, 10330047
Transport of Glycylphenylalanine by the Apical Pept1 Amino Acid Transporters | H+ [extracellular] + Glycyl-Phenylalanine [extracellular] → H+ [cytosol] + Glycyl-Phenylalanine [cytosol] | several | - | Slc15a1 | 7858848, 14965252, 14977407, 10330047
transport of all-trans-decaprenyl-diphosphate (cytosol to mitochondria) | all-trans-decaprenyl-diphosphate [cytosol] ⇌ all-trans-decaprenyl-diphosphate [mitochondria] | several | - | - | -
Transport of Glycylsarcosine by the Apical Pept1 Amino Acid Transporters | H+ [extracellular] + Glycylsarcosine [extracellular] → H+ [cytosol] + Glycylsarcosine [cytosol] | several | - | Slc15a1 | 7858848, 14965252, 14977407, 10330047
transport of spermidine (cytosol to peroxisome) | spermidine [cytosol] ⇌ spermidine [peroxisome] | several | - | Pxmp2 | 19352492
Transport of L-Histidine by Hpt3 Or Hpt4 Peptide Transporters | H+ [lysosome] + histidine [lysosome] → H+ [cytosol] + histidine [cytosol] | several | - | Slc15a3 or Slc15a4 | 16289537, 12905028, 17681807
Transport of 5-HPETE into the Enterocytes | 2 5(S)-HPETE [cytosol] ⇌ 2 5(S)-HPETE [endoplasmic reticulum] | several | - | Fabp1 | 9555061, 18511927, 9054409, 9082452, 19019918
transport of benzo[a]pyrene (cytosol to extracellular) | benzo[a]pyrene [extracellular] → benzo[a]pyrene [cytosol] | several | - | - | -
transport of naphthalene (cytosol to extracellular) | naphthalene [extracellular] → naphthalene [cytosol] | several | - | - | -
transport of aflatoxin B1 (cytosol to extracellular) | aflatoxin B1 [extracellular] → aflatoxin B1 [cytosol] | several | - | - | -
transport of trichloroethene (cytosol to extracellular) | trichloroethene [extracellular] → trichloroethene [cytosol] | several | - | - | -
transport of bromobenzene (cytosol to extracellular) | bromobenzene [extracellular] → bromobenzene [cytosol] | several | - | - | -
transport of 7,12-dimethylbenz[a]anthracene (cytosol to extracellular) | 7,12-dimethylbenz[a]anthracene [extracellular] → 7,12-dimethylbenz[a]anthracene [cytosol] | several | - | - | -
transport of 4-(n-nitrosomethylamino)-1-(3-pyridyl)... (cytosol to extracellular) | 4-(n-nitrosomethylamino)-1-(3-pyridyl)-1-butanone [extracellular] → 4-(n-nitrosomethylamino)-1-(3-pyridyl)-1-butanone [cytosol] | several | - | - | -
transport of 1-nitronaphthalene (cytosol to extracellular) | 1-nitronaphthalene [extracellular] → 1-nitronaphthalene [cytosol] | several | - | - | -
transport of 1,1-dichloroethylene (cytosol to extracellular) | 1,1-dichloroethylene [extracellular] → 1,1-dichloroethylene [cytosol] | several | - | - | -
transport of 1,2-dibromoethane (cytosol to extracellular) | 1,2-dibromoethane [extracellular] → 1,2-dibromoethane [cytosol] | several | - | - | -
Transport of Leucylglycine by the Apical Pept1 Amino Acid Transporters | H+ [extracellular] + Leucyl-Glycine [extracellular] → H+ [cytosol] + Leucyl-Glycine [cytosol] | several | - | Slc15a1 | 7858848, 14965252, 14977407, 10330047
transport of G00032 (extracellular to Golgi apparatus) | G00032 [Golgi apparatus] → G00032 [extracellular] | several | - | - | -
transport of [protein]-L-serine (cytosol to lysosome) | [protein]-L-serine [cytosol] ⇌ [protein]-L-serine [lysosome] | several | - | - | -
transport of [protein]-L-serine (lysosome to endoplasmic reticulum) | [protein]-L-serine [lysosome] ⇌ [protein]-L-serine [endoplasmic reticulum] | several | - | - | -
transport of [protein]-L-serine (Golgi apparatus to lysosome) | [protein]-L-serine [Golgi apparatus] ⇌ [protein]-L-serine [lysosome] | several | - | - | -
transport of Xyl-L-Ser-[protein] (Golgi apparatus to endoplasmic reticulum) | Xyl-L-Ser-[protein] [endoplasmic reticulum] → Xyl-L-Ser-[protein] [Golgi apparatus] | several | - | - | -
transport of heparan sulfate proteoglycan (extracellular to Golgi apparatus) | heparan sulfate proteoglycan [Golgi apparatus] → heparan sulfate proteoglycan [extracellular] | several | - | - | -
transport of heparan sulfate proteoglycan (extracellular to lysosome) | heparan sulfate proteoglycan [extracellular] → heparan sulfate proteoglycan [lysosome] | several | - | - | -